Organism: Rattus norvegicus (translated from human by orthology)
Modification: phosphorylation
Evidence: text mining, prediction, high-throughput screens or automatic expansion of pathway diagrams; not curated as such by hand; the effect may be indirect

Proteins and sites reported downstream:
- Chek1: Ser317 [REACH; PMID 27818175]

Upstream protein: A6JQ01